Organism: Marchantia polymorpha
Source: MapMan bin assignment (PLAZA 5.0)

Genes assigned to this bin (1):
- Mapoly0122s0018

MapMan bin: Protein biosynthesis > ribosome biogenesis > large ribosomal subunit (LSU) > LSU processome > pre-60S ribosomal subunit nuclear assembly > regulatory GTPase (NUG2)
Identifier: 17.1.2.2.1.15
Parent bin: Protein biosynthesis > ribosome biogenesis > large ribosomal subunit (LSU) > LSU processome > pre-60S ribosomal subunit nuclear assembly
